# Peroxisome - Ferriphaselus amnicola
KEGG pathway fam04146
Organism: Ferriphaselus amnicola (Prokaryotes > Bacteria > Betaproteobacteria > Ferriphaselus)
Derived from the reference map by orthology, which does not show that the pathway is active here.
Only part of this genome's gene assignments is listed here.
Class: Cellular Processes > Transport and catabolism

Peroxisomes are essential organelles that play a key role in redox signalling and lipid homeostasis. They contribute to many crucial metabolic processes such as fatty acid oxidation, biosynthesis of ether lipids and free radical detoxification. The biogenesis of peroxisomes starts with the early peroxins PEX3, PEX16 and PEX19 and proceeds via several steps. The import of membrane proteins into peroxisomes needs PEX19 for recognition, targeting and insertion via docking at PEX3. Matrix proteins in the cytosol are recognized by peroxisomal targeting signals (PTS) and transported to the docking complex at the peroxisomal membrane. Peroxisomes' deficiencies lead to severe and often fatal inherited peroxisomal disorders (PD). PDs are usually classified in two groups. The first group is disorders of peroxisome biogenesis which include Zellweger syndrome, and the second group is single peroxisomal enzyme deficiencies.

Genes:
- OYT1_ch1919: putative D-amino-acid oxidase [K00273; EC 1.4.3.3]
- OYT1_ch2040: long-chain-fatty-acid---CoA ligase [K01897; EC 6.2.1.3]
- OYT1_ch2317: long-chain-fatty-acid---CoA ligase [K01897; EC 6.2.1.3]
- OYT1_ch0822: Superoxide dismutase [Fe] [K04564; EC 1.15.1.1]
